Coenzyme metabolism > tetrahydrofolate metabolism > tetrahydrofolate (THF) interconversions > 5-formyl-THF cycloligase
Schrenkiella parvula, MapMan bin assignment (PLAZA 5.0)

Identifier: 7.5.7.5
Parent bin: Coenzyme metabolism > tetrahydrofolate metabolism > tetrahydrofolate (THF) interconversions

Genes assigned to this bin (1):
- Sp6g30930
